Siroheme biosynthesis in Pradoshia eiseniae

Class: Porphyrin-containing compound metabolism. Proteins placed by automatic annotation (unreviewed entries).

Sub-pathway: sirohydrochlorin from precorrin-2
Step 1 of 1: precorrin-2 dehydrogenase (EC 1.3.1.76). Genes: CYL18_12610 (A0A2S7MYB9)
  precorrin-2 + NAD(+) = sirohydrochlorin + NADH + 2 H(+) [RHEA:15613]
